Fatty acid beta-oxidation in Orchesella cincta

Class: Lipid metabolism. Proteins placed by automatic annotation (unreviewed entries).

Member: enoyl-CoA hydratase (EC 4.2.1.17); 3-hydroxyacyl-CoA dehydrogenase (EC 1.1.1.35); long-chain-3-hydroxyacyl-CoA dehydrogenase (EC 1.1.1.211). Genes: Ocin01_02006 (A0A1D2NHI1)
  a (3S)-3-hydroxyacyl-CoA = a (2E)-enoyl-CoA + H2O [RHEA:16105]
  a (3S)-3-hydroxyacyl-CoA + NAD(+) = a 3-oxoacyl-CoA + NADH + H(+) [RHEA:22432]
  a 4-saturated-(3S)-3-hydroxyacyl-CoA = a (3E)-enoyl-CoA + H2O [RHEA:20724]
  (3S)-hydroxyhexadecanoyl-CoA + NAD(+) = 3-oxohexadecanoyl-CoA + NADH + H(+) [RHEA:31159]
  (3S)-hydroxydecanoyl-CoA + NAD(+) = 3-oxodecanoyl-CoA + NADH + H(+) [RHEA:31187]
  (3S)-hydroxyhexadecanoyl-CoA = (2E)-hexadecenoyl-CoA + H2O [RHEA:31163]
  (3S)-hydroxyoctanoyl-CoA + NAD(+) = 3-oxooctanoyl-CoA + NADH + H(+) [RHEA:31195]
  (3S)-3-hydroxydodecanoyl-CoA = (2E)-dodecenoyl-CoA + H2O [RHEA:31075]
  (3S)-hydroxyoctanoyl-CoA = (2E)-octenoyl-CoA + H2O [RHEA:31199]
  (3S)-3-hydroxydodecanoyl-CoA + NAD(+) = 3-oxododecanoyl-CoA + NADH + H(+) [RHEA:31179]
  (3S)-hydroxytetradecanoyl-CoA + NAD(+) = 3-oxotetradecanoyl-CoA + NADH + H(+) [RHEA:31167]
  1'-[1,2-di-(9Z,12Z-octadecadienoyl)-sn-glycero-3-phospho]-3'-[1-(9Z,12Z-octadecadienoyl)-sn-glycero-3-phospho]-glycerol + (9Z)-octadecenoyl-CoA = 1'-[1,2-di-(9Z,12Z-octadecadienoyl)-sn-glycero-3-phospho]-3'-[1-(9Z,12Z-octadecadienoyl)-2-(9Z-octadecenoyl)-sn-glycero-3-phospho]-glycerol + CoA [RHEA:43676]
  1'-[1,2-di-(9Z,12Z-octadecadienoyl)-sn-glycero-3-phospho]-3'-[1-(9Z,12Z-octadecadienoyl)-sn-glycero-3-phospho]-glycerol + (9Z,12Z)-octadecadienoyl-CoA = 1',3'-bis-[1,2-di-(9Z,12Z-octadecadienoyl)-sn-glycero-3-phospho]-glycerol + CoA [RHEA:43672]
  a long-chain (3S)-3-hydroxy fatty acyl-CoA + NAD(+) = a long-chain 3-oxo-fatty acyl-CoA + NADH + H(+) [RHEA:52656]
  1'-[1,2-di-(9Z,12Z-octadecadienoyl)-sn-glycero-3-phospho]-3'-[1-(9Z,12Z-octadecadienoyl)-sn-glycero-3-phospho]-glycerol + hexadecanoyl-CoA = 1'-[1,2-di-(9Z,12Z-octadecadienoyl)-sn-glycero-3-phospho]-3'-[1-(9Z,12Z-octadecadienoyl)-2-hexadecanoyl-sn-glycero-3-phospho]-glycerol + CoA [RHEA:43680]
Member. Genes: Ocin01_02008 (A0A1D2NHI2)
  (3S)-hydroxyhexadecanoyl-CoA + NAD(+) = 3-oxohexadecanoyl-CoA + NADH + H(+) [RHEA:31159]
  (3S)-hydroxydecanoyl-CoA + NAD(+) = 3-oxodecanoyl-CoA + NADH + H(+) [RHEA:31187]
  (3S)-hydroxyhexadecanoyl-CoA = (2E)-hexadecenoyl-CoA + H2O [RHEA:31163]
Member. Genes: Ocin01_07928 (A0A1D2N0F5)
  4,8-dimethylnonanoyl-CoA + (R)-carnitine = O-4,8-dimethylnonanoyl-(R)-carnitine + CoA [RHEA:44860]
Other members. Genes: Ocin01_09051 (A0A1D2MX58)
